Organism: Pseudomonas taeanensis MS-3. Proteins placed by automatic annotation (unreviewed entries).

Sub-pathway: 7,8-dihydroneopterin triphosphate from GTP
Step 1 of 1: GTP cyclohydrolase I (EC 3.5.4.16). Genes: folE (TMS3_0118505, A0A0A1YEG8), folE (TMS3_0122820, A0A0A1YHB2)
  GTP + H2O = 7,8-dihydroneopterin 3'-triphosphate + formate + H(+) [RHEA:17473]

Pathway: 7,8-dihydroneopterin triphosphate biosynthesis (cofactor biosynthesis) in Pseudomonas taeanensis MS-3.
